Organism: Kaistia hirudinis. Proteins placed by automatic annotation (unreviewed entries).

Sub-pathway: CoA from (R)-pantothenate
Step 1 of 5: pantothenate kinase (EC 2.7.1.33). Genes: coaA (GGR25_002088, A0A840AP09)
  (R)-pantothenate + ATP = (R)-4'-phosphopantothenate + ADP + H(+) [RHEA:16373]
Step 3 of 5: phosphopantothenoylcysteine decarboxylase (EC 4.1.1.36); phosphopantothenate--cysteine ligase (CTP) (EC 6.3.2.5). Genes: coaBC (GGR25_004687, A0A840AVG7)
  N-[(R)-4-phosphopantothenoyl]-L-cysteine + H(+) = (R)-4'-phosphopantetheine + CO2 [RHEA:16793]
  (R)-4'-phosphopantothenate + L-cysteine + CTP = N-[(R)-4-phosphopantothenoyl]-L-cysteine + CMP + diphosphate + H(+) [RHEA:19397]
Step 4 of 5: pantetheine-phosphate adenylyltransferase (EC 2.7.7.3). Genes: coaD (GGR25_000745, A0A840AMR8)
  (R)-4'-phosphopantetheine + ATP + H(+) = 3'-dephospho-CoA + diphosphate [RHEA:19801]
Step 5 of 5: dephospho-CoA kinase (EC 2.7.1.24). Genes: coaE (GGR25_002071, A0A840AQ87)
  3'-dephospho-CoA + ATP = ADP + CoA + H(+) [RHEA:18245]

Pathway: coenzyme A biosynthesis (cofactor biosynthesis) in Kaistia hirudinis.
